(R)-mevalonate degradation in Halomonas huangheensis

Class: Metabolic intermediate metabolism. Proteins placed by automatic annotation (unreviewed entries).

Sub-pathway: (S)-3-hydroxy-3-methylglutaryl-CoA from (R)-mevalonate
Step 1 of 1: hydroxymethylglutaryl-CoA reductase (EC 1.1.1.88). Genes: BJB45_10270 (W1N9X4)
  (R)-mevalonate + 2 NAD(+) + CoA = (3S)-3-hydroxy-3-methylglutaryl-CoA + 2 NADH + 2 H(+) [RHEA:14833]
